Organism: Oryza sativa Japonica Group
Source: MapMan bin assignment (MapMan store resource 541)

Genes assigned to this bin (1):
- LOC4333540 (histone-binding protein MSI1 homolog)

MapMan bin: Chromatin organisation > post-translational histone modification > histone methylation > lysine methylation > class-I histone methyltransferase activities > PRC2 histone methylation complex > VRN/FIS/EMF core subcomplexes > component MSI1
Identifier: 12.3.1.1.2.1.1.1
Parent bin: Chromatin organisation > post-translational histone modification > histone methylation > lysine methylation > class-I histone methyltransferase activities > PRC2 histone methylation complex > VRN/FIS/EMF core subcomplexes
